Organism: Pseudomonas bharatica CSV86. Proteins placed by automatic annotation (unreviewed entries).

Sub-pathway: agmatine from L-arginine
Step 1 of 1: arginine decarboxylase (EC 4.1.1.19). Genes: speA (CSV86_022655, L1M1A8)
  L-arginine + H(+) = agmatine + CO2 [RHEA:17641]

Pathway: agmatine biosynthesis (amine and polyamine biosynthesis) in Pseudomonas bharatica CSV86.
